LPS lipid A biosynthesis in Pectinatus cerevisiiphilus

Class: Bacterial outer membrane biogenesis. Proteins placed by automatic annotation (unreviewed entries).

Member: glucosamine-1-phosphate N-acetyltransferase (EC 2.3.1.157); UDP-N-acetylglucosamine diphosphorylase (EC 2.7.7.23). Genes: glmU (EDC37_10923, A0A4R3K733)
  alpha-D-glucosamine 1-phosphate + acetyl-CoA = N-acetyl-alpha-D-glucosamine 1-phosphate + CoA + H(+) [RHEA:13725]
  N-acetyl-alpha-D-glucosamine 1-phosphate + UTP + H(+) = UDP-N-acetyl-alpha-D-glucosamine + diphosphate [RHEA:13509]
Member: UDP-3-O-(3-hydroxymyristoyl)glucosamine N-acyltransferase (EC 2.3.1.191). Genes: lpxD (EDC37_10493, A0A4R3KCW7)
  a UDP-3-O-[(3R)-3-hydroxyacyl]-alpha-D-glucosamine + a (3R)-hydroxyacyl-[ACP] = a UDP-2-N,3-O-bis[(3R)-3-hydroxyacyl]-alpha-D-glucosamine + holo-[ACP] + H(+) [RHEA:53836]
